Organism: Kineococcus radiotolerans SRS30216 = ATCC BAA-149. Proteins placed by automatic annotation (unreviewed entries).

Sub-pathway: menaquinol from 1,4-dihydroxy-2-naphthoate
Step 1 of 2: 1,4-dihydroxy-2-naphthoate polyprenyltransferase (EC 2.5.1.74). Genes: menA (Krad_0635, A6W5N5)
  an all-trans-polyprenyl diphosphate + 1,4-dihydroxy-2-naphthoate + H(+) = a 2-demethylmenaquinol + CO2 + diphosphate [RHEA:26478]
Step 2 of 2: demethylmenaquinone methyltransferase (EC 2.1.1.163). Genes: menG (Krad_0647, A6W5P7)
  a 2-demethylmenaquinol + S-adenosyl-L-methionine = a menaquinol + S-adenosyl-L-homocysteine + H(+) [RHEA:42640]

Not placed at a step:
Member: o-succinylbenzoate synthase (EC 4.2.1.113). Genes: menC (Krad_0643, A6W5P3)
  (1R,6R)-6-hydroxy-2-succinyl-cyclohexa-2,4-diene-1-carboxylate = 2-succinylbenzoate + H2O [RHEA:10196]
Member: 1,4-dihydroxy-2-naphthoyl-CoA synthase (EC 4.1.3.36). Genes: menB (Krad_0641, A6W5P1)
  2-succinylbenzoyl-CoA + H(+) = 1,4-dihydroxy-2-naphthoyl-CoA + H2O [RHEA:26562]

Pathway: menaquinone biosynthesis (quinol/quinone metabolism) in Kineococcus radiotolerans SRS30216 = ATCC BAA-149.
